Organism: Ilyobacter polytropus DSM 2926. Proteins placed by automatic annotation (unreviewed entries).

Sub-pathway: 1-deoxy-D-xylulose 5-phosphate from D-glyceraldehyde 3-phosphate and pyruvate
Step 1 of 1: 1-deoxy-D-xylulose-5-phosphate synthase (EC 2.2.1.7). Genes: dxs (Ilyop_1716, E3HA82)
  D-glyceraldehyde 3-phosphate + pyruvate + H(+) = 1-deoxy-D-xylulose 5-phosphate + CO2 [RHEA:12605]

Pathway: 1-deoxy-D-xylulose 5-phosphate biosynthesis (metabolic intermediate biosynthesis) in Ilyobacter polytropus DSM 2926.
